L-lysine degradation via saccharopine pathway in Rhodovulum imhoffii

Class: Amino-acid degradation. Proteins placed by automatic annotation (unreviewed entries).

Sub-pathway: glutaryl-CoA from L-lysine
Step 6 of 6: dihydrolipoyllysine-residue succinyltransferase (EC 2.3.1.61). Genes: C8N32_109133 (A0A2T5BRU7)
  N(6)-[(R)-dihydrolipoyl]-L-lysyl-[protein] + succinyl-CoA = N(6)-[(R)-S(8)-succinyldihydrolipoyl]-L-lysyl-[protein] + CoA [RHEA:15213]
